Target: Tnrc18
Organism: Rattus norvegicus (translated from human by orthology)
Evidence: text mining, prediction, high-throughput screens or automatic expansion of pathway diagrams; not curated as such by hand
Identifier: A0A8I6AKW0

Text-mined or predicted regulation:
Transcription factors without a cited paper, each regulates transcription of Tnrc18: A0A0G2K7Q3 [HOCOMOCO, ReMap, DoRothEA confidence C]; A0A8I5ZMQ8, Egr1, Fos, Foxp1, Gata2, Hnf4a, Prdm14, Tfap2c, Zfp263 [PAZAR, DoRothEA confidence D]; A0A8I6GBK7, A6HRJ3, A6I0N3, A6JL60, B0BMU5, Bcl11a, Bcl6, Bmal1, Erg, Etv1, Etv4, Fli1, Gata6, Hbp1, Hsf1, Irf2, Kdm5b, Lyl1, Max, Mbd2, Mbd3, Myc, Nr2f1, Sp1, Sp4, Tcf12, Tcf7l2, Tfap2a, Yy1, Zeb1, Zfp1007l1, Zfp273l-ps1, Zkscan1, Znf740 [ReMap, DoRothEA confidence D]; A6IXY6, Zbtb7a [ENCODE-proximal, ReMap, DoRothEA confidence D]; A6JIQ4, Foxj2, Nr2f2, Rara, Tcf3 [ARACNe-GTEx, ReMap, DoRothEA confidence C]; A6KC47 [JASPAR, PAZAR, DoRothEA confidence C]; Ep300, Suz12 [ENCODE-proximal]; Ets1 [PAZAR, ReMap, DoRothEA confidence B]; Foxa1, Gata3 [ENCODE-proximal, PAZAR, DoRothEA confidence D]; Nfkb1 [JASPAR, ReMap, DoRothEA confidence C]